Acetyl-CoA biosynthesis in Candidatus Doolittlea endobia

Class: Metabolic intermediate biosynthesis. Proteins placed by automatic annotation (unreviewed entries).

Sub-pathway: acetyl-CoA from acetate
Step 1 of 2: acetate kinase (EC 2.7.2.1). Genes: ackA (MHIR_DE00510, A0A143WSV3)
  acetate + ATP = acetyl phosphate + ADP [RHEA:11352]
Step 2 of 2: phosphate acetyltransferase (EC 2.3.1.8). Genes: pta (MHIR_DE00511, A0A143WSL2)
  acetyl-CoA + phosphate = acetyl phosphate + CoA [RHEA:19521]
